Organism: Kineococcus radiotolerans SRS30216 ATCC BAA-149, genome GCF_000017305.1 (Actinomycetota); 8 of 12 orthologous groups of one pathway present.

- AtpA, FoF1-type ATP synthase, alpha subunit (COG0056; EC 7.1.2.2): KRAD_RS04750 (WP_012084388.1, 552 aa)
- AtpD, FoF1-type ATP synthase, beta subunit (COG0055; EC 7.1.2.2): KRAD_RS04740 (WP_012084386.1, 486 aa)
- AtpG, FoF1-type ATP synthase, gamma subunit (COG0224; EC 7.1.2.2): KRAD_RS04745 (WP_012084387.1, 302 aa)
- AtpH, FoF1-type ATP synthase, delta subunit (COG0712; EC 7.1.2.2): KRAD_RS04755 (WP_012084389.1, 276 aa)
- AtpC, FoF1-type ATP synthase, epsilon subunit (COG0355; EC 7.1.2.2): KRAD_RS04735 (WP_012084385.1, 89 aa)
- AtpB, FoF1-type ATP synthase, membrane subunit a (COG0356; EC 7.1.2.2): KRAD_RS04770 (WP_012084392.1, 262 aa)
- AtpF, FoF1-type ATP synthase, membrane subunit b or b' (COG0711; EC 7.1.2.2): KRAD_RS04760 (WP_012084390.1, 188 aa)
- AtpE, FoF1-type ATP synthase, membrane subunit c/Archaeal/vacuolar-type H+-ATPase, subunit K (COG0636; EC 7.1.2.2): KRAD_RS04765 (WP_012084391.1, 74 aa)
Not found in this genome: AtpI (COG3312), AtpZ (COG5336), Atp1 (COG5756), AtpR (COG5757)

Pathway or system: FoF1-type ATP synthase.
